Heme synthesis in Lactobacillus rhamnosus ERR2221226
Subsystem of AGORA2 Lactobacillus rhamnosus ERR2221226, a genome-scale metabolic model of Lactobacillus rhamnosus ERR2221226, version 2.01. It holds 7 reactions and 1 gene.
Reactions are grouped by the subsystem they have in other AGORA2 strains.

1. Ferrochelatase, Cytosol (FCLTc)
   Fe2+ + Protoporphyrin -> 2 H+ + Protoheme  (cytoplasm)
   Genes: ERR2221226.contigs.RAST.CDS.1440
   MetaNetX MNXR70157

2. glutamate-1-semialdehyde aminotransferase (G1SAT), EC 5.4.3.8
   L-Glutamate 1-semialdehyde <-> 5-Amino-4-oxopentanoate  (cytoplasm)
   MetaNetX MNXR2422

3. Porphobilinogen Synthase (PPBNGS), EC 4.2.1.24
   2 5-Amino-4-oxopentanoate -> 2 H2O + H+ + Porphobilinogen  (cytoplasm)
   Rhea 24067; KEGG R00036; MetaNetX MNXR103095

4. Hydroxymethylbilane Synthase (HMBS), EC 2.5.1.61, 4.3.1.8
   H2O + 4 Porphobilinogen -> Hydroxymethylbilane + 4 Ammonium  (cytoplasm)
   Rhea 13188; KEGG R00084; MetaNetX MNXR100658

5. Uroporphyrinogen-Iii Synthase (UPP3S), EC 4.2.1.75
   Hydroxymethylbilane -> H2O + Uroporphyrinogen III  (cytoplasm)
   KEGG R03165; MetaNetX MNXR105139

6. Uroporphyrinogen Decarboxylase (Uroporphyrinogen Iii) (UPPDC1), EC 4.1.1.37
   4 H+ + Uroporphyrinogen III -> 4 CO2 + Coproporphyrinogen III  (cytoplasm)
   KEGG R03197; MetaNetX MNXR105140

7. Coproporphyrinogen Oxidase (O2 Required) (CPPPGO), EC 1.3.3.3
   Coproporphyrinogen III + 2 H+ + O2 -> 2 CO2 + 2 H2O + Protoporphyrinogen IX  (cytoplasm)
   Rhea 18260; KEGG R03220; MetaNetX MNXR96880